DUMP biosynthesis in Xenopus laevis

Class: Pyrimidine metabolism. Proteins placed by automatic annotation (unreviewed entries).

Sub-pathway: dUMP from dCTP (dUTP route)
Step 2 of 2: dUTP diphosphatase (EC 3.6.1.23). Genes: dut.L (A2VDA3), dut.S (A0A8J0V087)
  dUTP + H2O = dUMP + diphosphate + H(+) [RHEA:10248]

Not placed at a step:
Other members. Genes: dut.L (A0A8J0Q768)
